3-deoxy-D-manno-octulosonate biosynthesis in Cohaesibacter gelatinilyticus

Class: Carbohydrate biosynthesis. Proteins placed by automatic annotation (unreviewed entries).

Sub-pathway: 3-deoxy-D-manno-octulosonate from D-ribulose 5-phosphate
Step 2 of 3: 3-deoxy-8-phosphooctulonate synthase (EC 2.5.1.55). Genes: kdsA (SAMN06265368_1278, A0A285NED0)
  D-arabinose 5-phosphate + phosphoenolpyruvate + H2O = 3-deoxy-alpha-D-manno-2-octulosonate-8-phosphate + phosphate [RHEA:14053]
